Organism: Helicobacter valdiviensis. Proteins placed by automatic annotation (unreviewed entries).

Sub-pathway: GDP-L-fucose from GDP-alpha-D-mannose
Step 2 of 2: GDP-L-fucose synthase (EC 1.1.1.271). Genes: fcl (B6S12_08780, A0A2W6MW81), fcl (B6S12_08790, A0A2W6NER5)
  GDP-beta-L-fucose + NADP(+) = GDP-4-dehydro-alpha-D-rhamnose + NADPH + H(+) [RHEA:18885]

Pathway: GDP-L-fucose biosynthesis via de novo pathway (nucleotide-sugar biosynthesis) in Helicobacter valdiviensis.
